L-valine biosynthesis in Gordonia jinghuaiqii

Class: Amino-acid biosynthesis. Proteins placed by automatic annotation (unreviewed entries).

Sub-pathway: L-valine from pyruvate
Step 1 of 4: acetolactate synthase (EC 2.2.1.6). Genes: H1R19_06515 (A0A7D7LT53), ilvN (H1R19_15690, A0A7D7QYI4), H1R19_15695 (A0A7D7R1E0), H1R19_03125 (A0A7D7R5J6)
  2 pyruvate + H(+) = (2S)-2-acetolactate + CO2 [RHEA:25249]
Step 2 of 4: ketol-acid reductoisomerase (NADP(+)) (EC 1.1.1.86); ketol-acid reductoisomerase [NAD(P)(+)] (EC 1.1.1.383). Genes: ilvC (H1R19_15685, A0A7D7R8T1)
  (2R)-2,3-dihydroxy-3-methylbutanoate + NADP(+) = (2S)-2-acetolactate + NADPH + H(+) [RHEA:22068]
  (2R,3R)-2,3-dihydroxy-3-methylpentanoate + NADP(+) = (S)-2-ethyl-2-hydroxy-3-oxobutanoate + NADPH + H(+) [RHEA:13493]
Step 3 of 4: dihydroxy-acid dehydratase (EC 4.2.1.9). Genes: ilvD (H1R19_22620, A0A7D7LRH4)
  (2R)-2,3-dihydroxy-3-methylbutanoate = 3-methyl-2-oxobutanoate + H2O [RHEA:24809]
  (2R,3R)-2,3-dihydroxy-3-methylpentanoate = (S)-3-methyl-2-oxopentanoate + H2O [RHEA:27694]
Step 3 of 4: dihydroxy-acid dehydratase (EC 4.2.1.9). Genes: ilvD (H1R19_15705, A0A7D7LWF6)
  (2R,3R)-2,3-dihydroxy-3-methylpentanoate = (S)-3-methyl-2-oxopentanoate + H2O [RHEA:27694]
  (2R)-2,3-dihydroxy-3-methylbutanoate = 3-methyl-2-oxobutanoate + H2O [RHEA:24809]
Step 4 of 4: branched-chain-amino-acid transaminase (EC 2.6.1.42). Genes: H1R19_14820 (A0A7D7LS01)
  L-valine + 2-oxoglutarate = 3-methyl-2-oxobutanoate + L-glutamate [RHEA:24813]
  L-isoleucine + 2-oxoglutarate = (S)-3-methyl-2-oxopentanoate + L-glutamate [RHEA:24801]
  L-leucine + 2-oxoglutarate = 4-methyl-2-oxopentanoate + L-glutamate [RHEA:18321]
